L-phenylalanine biosynthesis in Leucobacter chromiiresistens

Class: Amino-acid biosynthesis. Proteins placed by automatic annotation (unreviewed entries).

Sub-pathway: phenylpyruvate from prephenate
Step 1 of 1: prephenate dehydratase (EC 4.2.1.51). Genes: NS354_08760 (A0A147EMG9)
  prephenate + H(+) = 3-phenylpyruvate + CO2 + H2O [RHEA:21648]
